One subsystem of AGORA2 Bacillus paralicheniformis ATCC 9945a, a genome-scale metabolic model of Bacillus paralicheniformis ATCC 9945a, version 2.01: 41 reactions and 35 genes.

reaction | equation | compartment | EC | gene rule | PMID
(R)-2,3-Dihydroxy-3-methylpentanoate:NADP+ oxidoreductase | (R)-2,3-Dihydroxy-3-methylpentanoate + NADP+ <-> (R)-3-Hydroxy-3-methyl-2-oxopentanoate + H+ + NADPH | cytosol | 1.1.1.86 | BALI_RS14960 | -
(S)-2-Aceto-2-hydroxybutanoate isomerase | (S)-2-Aceto-2-hydroxybutanoate <-> (R)-3-Hydroxy-3-methyl-2-oxopentanoate | cytosol | 1.1.1.86, 5.4.99.3 | BALI_RS14960 | -
(S)-2-methylbutanoyl-CoA:enzyme N6-(dihydrolipoyl)lysine S-(2-methylbutanoyl)transferase | 2-methylbutanoyl-CoA(4-) + dihydrolipoamide <-> S-(2-Methylbutanoyl)-dihydrolipoamide + CoA | cytosol | 2.3.1.168 | BALI_RS12970 | -
3-methylbutanoyl-CoA:enzyme N6-(dihydrolipoyl)lysine | dihydrolipoamide + Isovaleryl-CoA <-> S-(2-Methylbutanoyl)-dihydrolipoamide + CoA | cytosol | 2.3.1.168 | BALI_RS12970 | -
LPAMMBT2 | 2-Methyl-1-hydroxybutyl-TPP + lipoamide <-> S-(2-Methylbutanoyl)-dihydrolipoamide + Thiamine diphosphate | cytosol | 1.2.4.4 | BALI_RS12980 and BALI_RS12975 | -
Branched-chain alpha-keto acid dehydrogenase, E1 component, beta subunit (EC 1.2.4.4) | 3-methyl-2-oxobutanoate + H+ + Thiamine diphosphate -> 2-Methyl-1-hydroxypropyl-TPP + CO2 | cytosol | 1.2.4.4 | BALI_RS12980 and BALI_RS12975 | -
LPAMMPT | 2-Methyl-1-hydroxypropyl-TPP + lipoamide <-> S-(2-Methylpropanoyl)-dihydrolipoamide + Thiamine diphosphate | cytosol | 1.2.4.4 | BALI_RS12975 and BALI_RS12980 | -
2-methylpropanoyl-coa[c]:enzyme N6-(dihydrolipoyl)lysine | dihydrolipoamide + isobutyryl-CoA(4-) <-> S-(2-Methylpropanoyl)-dihydrolipoamide + CoA | cytosol | 2.3.1.168 | BALI_RS12970 | -
3 methyl 2 oxopentanoate decarboxylase | 3-methyl-2-oxopentanoate + H+ + Thiamine diphosphate -> 2-Methyl-1-hydroxybutyl-TPP + CO2 | cytosol | 1.2.4.4 | BALI_RS12980 and BALI_RS12975 | -
4-methyl-2-oxopentanoate decarboxylase | 4-methyl-2-oxopentanoate + H+ + Thiamine diphosphate -> 3-Methyl-1-hydroxybutyl-TPP + CO2 | cytosol | 1.2.4.4 | BALI_RS12980 and BALI_RS12975 | -
LPAMMBT | 3-Methyl-1-hydroxybutyl-TPP + lipoamide <-> S-(3-Methylbutanoyl)-dihydrolipoamide + Thiamine diphosphate | cytosol | 1.2.4.4 | BALI_RS12975 and BALI_RS12980 | -
(S)-2-Aceto-2-hydroxybutanoate pyruvate-lyase (carboxylating) | 2-Oxobutanoate + Hydroxy ethyl Thiamin diphosphate <-> (S)-2-Aceto-2-hydroxybutanoate + Thiamine diphosphate | cytosol | 2.2.1.6 | BALI_RS14965 and BALI_RS14970 | -
pyruvatethiamin diphosphate acetaldehydetransferase | H+ + Pyruvate + Thiamine diphosphate -> CO2 + Hydroxy ethyl Thiamin diphosphate | cytosol | 2.2.1.6 | (BALI_RS14970 and BALI_RS14965) or BALI_RS19000 or (BALI_RS08355 and BALI_RS08360) | -
2-Acetolactate pyruvate-lyase (carboxylating) | (S)-2-Acetolactate + Thiamine diphosphate <-> Hydroxy ethyl Thiamin diphosphate + Pyruvate | cytosol | 2.2.1.6 | (BALI_RS14970 and BALI_RS14965) or BALI_RS19000 | -
Valine-pyruvate aminotransferase, reversible | Pyruvate + L-valine <-> 3-methyl-2-oxobutanoate + L-alanine | cytosol | 2.6.1.66 | BALI_RS20850 | -
3-methyl-2-oxobutanoate synthase | 3-Carboxy-3-hydroxy-4-methylpentanoate + CoA + H+ <-> 3-methyl-2-oxobutanoate + Acetyl-CoA + H2O | cytosol | 2.3.3.13, 4.1.3.12 | BALI_RS14955 | -
Valine dehydrogenase (NAD+) | H2O + NAD+ + L-valine <-> 3-methyl-2-oxobutanoate + H+ + NADH + Ammonium | cytosol | 1.4.1.23 | BALI_RS12995 | -
Valine Transaminase | 2-Oxoglutarate + L-valine <-> 3-methyl-2-oxobutanoate + L-glutamate | cytosol | 2.6.1.42, 2.6.1.6 | BALI_RS20180 or BALI_RS14975 | -
Isoleucine Transaminase | 2-Oxoglutarate + L-isoleucine <-> 3-methyl-2-oxopentanoate + L-glutamate | cytosol | 2.6.1.42 | BALI_RS20180 or BALI_RS14975 | -
Leucine Transaminase | 2-Oxoglutarate + L-leucine <-> 4-methyl-2-oxopentanoate + L-glutamate | cytosol | 2.6.1.42, 2.6.1.6, 2.6.1.67 | BALI_RS14975 or BALI_RS20180 | -
Lipoamide synthase | S-Acetyldihydrolipoamide + Thiamine diphosphate -> Hydroxy ethyl Thiamin diphosphate + lipoamide | cytosol | 1.2.4.1 | BALI_RS08355 and BALI_RS08360 | -
3-hydroxyisobutyryl-CoA hydrolase | (S)-3-Hydroxyisobutyryl-CoA + H2O -> 3-hydroxy-2-methylpropanoate + CoA + H+ | cytosol | 3.1.2.4 | BALI_RS10520 or BALI_RS10515 | -
3 hydroxyisobutyrate dehydrogenase | 3-hydroxy-2-methylpropanoate + NAD+ -> 2-methyl-3-oxopropanoate + H+ + NADH | cytosol | 1.1.1.31 | BALI_RS10530 or BALI_RS17360 | -
methylmalonate-semialdehyde dehydrogenase | 2-methyl-3-oxopropanoate + CoA + NAD+ -> CO2 + NADH + Propanoyl-CoA | cytosol | 1.2.1.27 | BALI_RS20920 or BALI_RS10525 | -
(S)-2-methylbutanoyl-CoA:oxygen 2,3-oxidoreductase | 2 2-methylbutanoyl-CoA(4-) + O2 -> 2 2-methylcrotonoyl-CoA(4-) + 2 H2O | cytosol | 1.3.8.1 | BALI_RS19610 or BALI_RS10535 or BALI_RS19605 or BALI_RS17350 or BALI_RS02765 | -
3-Methylbutanoyl-CoA:(acceptor) 2,3-oxidoreductase | FAD + Isovaleryl-CoA <-> 3-methylbut-2-enoyl-CoA(4-) + FADH2 | cytosol | 1.3.8.4 | BALI_RS10785 | -
Methylcrotonyl-CoA carboxylase | 3-methylbut-2-enoyl-CoA(4-) + ATP + Bicarbonate <-> trans-3-methylglutaconyl-CoA(5-) + ADP + H+ + phosphate | cytosol | 6.4.1.4 | BALI_RS10730 and BALI_RS10750 | -
(S)-3-Hydroxy-3-methylglutaryl-CoA hydro-lyase | Hydroxymethylglutaryl-CoA <-> trans-3-methylglutaconyl-CoA(5-) + H2O | cytosol | 4.2.1.18 | BALI_RS10735 | -
acyl-CoA dehydrogenase (Isobutiryl-CoA) | 2 isobutyryl-CoA(4-) + O2 -> 2 2-Methylprop-2-enoyl-CoA + 2 H2O | cytosol | 1.3.8.1 | BALI_RS02765 or BALI_RS19610 or BALI_RS19605 or BALI_RS17350 or BALI_RS10535 | -
dihydroxy-acid dehydratase (2,3-dihydroxy-3-methylbutanoate) | (R)-2,3-Dihydroxy-3-methylbutanoate -> 3-methyl-2-oxobutanoate + H2O | cytosol | 4.2.1.9 | BALI_RS11710 | -
Dihydroxy-acid dehydratase (2,3-dihydroxy-3-methylpentanoate) | (R)-2,3-Dihydroxy-3-methylpentanoate -> 3-methyl-2-oxopentanoate + H2O | cytosol | 4.2.1.9 | BALI_RS11710 | -
3-isopropylmalate dehydrogenase (EC 1.1.1.85) | 3-Carboxy-2-hydroxy-4-methylpentanoate + NAD+ <-> 3-Carboxy-4-methyl-2-oxopentanoate + H+ + NADH | cytosol | 1.1.1.85 | BALI_RS14950 | -
3-isopropylmalate dehydratase | 3-Carboxy-2-hydroxy-4-methylpentanoate <-> 2-Isopropylmaleate + H2O | cytosol | 4.2.1.33 | BALI_RS14940 or BALI_RS14945 or (BALI_RS14940 and BALI_RS14945) | -
2-isopropylmalate hydratase | 2-Isopropylmaleate + H2O <-> 3-Carboxy-3-hydroxy-4-methylpentanoate | cytosol | 4.2.1.33 | BALI_RS14940 or BALI_RS14945 or (BALI_RS14940 and BALI_RS14945) | -
ketol-acid reductoisomerase (2,3-dihydroxy-3-methylbutanoate) | (R)-2,3-Dihydroxy-3-methylbutanoate + NADP+ <-> (S)-2-Acetolactate + H+ + NADPH | cytosol | 1.1.1.86 | BALI_RS14960 | -
(S)-2-Acetolactate isomerase | (S)-2-Acetolactate <-> 2-Oxo-3-hydroxyisovalerate | cytosol | 5.4.99.3, 1.1.1.86 | BALI_RS14960 | -
ketol-acid reductoisomerase (2,3-dihydroxy-3-methylbutanoate) | (R)-2,3-Dihydroxy-3-methylbutanoate + NADP+ <-> 2-Oxo-3-hydroxyisovalerate + H+ + NADPH | cytosol | 1.1.1.86 | BALI_RS14960 | -
L-leucine:NAD+ oxidoreductase(deaminating) irreversible | H2O + L-leucine + NAD+ -> 4-methyl-2-oxopentanoate + H+ + NADH + Ammonium | cytosol | - | BALI_RS12995 | -
ile-L[c]:nad[c]+ oxidoreductase(deaminating) irreversible | H2O + L-isoleucine + NAD+ -> 3-methyl-2-oxopentanoate + H+ + NADH + Ammonium | cytosol | - | BALI_RS12995 | -
2-Methylacetyl-CoA thiolase | 2-methylacetoacetyl-CoA(4-) + CoA -> Acetyl-CoA + Propanoyl-CoA | cytosol | 2.3.1.16 | BALI_RS19620 or BALI_RS17355 | -
methylmalonate-semialdehyde dehydrogenase (malonic semialdehyde) | CoA + 3-oxopropanoate + NAD+ -> Acetyl-CoA + CO2 + NADH | cytosol | 1.2.1.27 | BALI_RS20920 or BALI_RS10525 | -

Subsystem: Valine, leucine, and isoleucine metabolism